Organism: Varanus komodoensis. Proteins placed by automatic annotation (unreviewed entries).

Sub-pathway: thiamine diphosphate from thiamine
Step 1 of 1. Genes: TPK1 (A0A8D2L3V1)
  thiamine + UTP = thiamine diphosphate + UMP + H(+) [RHEA:79423]

Pathway: thiamine diphosphate biosynthesis (cofactor biosynthesis) in Varanus komodoensis.
